# Biosynthesis of unsaturated fatty acids - Thauera sinica
KEGG pathway thk01040
Organism: Thauera sinica (Prokaryotes > Bacteria > Betaproteobacteria > Thauera)
Derived from the reference map by orthology, which does not show that the pathway is active here.
Class: Metabolism > Lipid metabolism

[Reactions]
Palmitoyl-CoA => Hexadecanoic acid. Palmitoyl-CoA + H2O <=> CoA + Hexadecanoic acid (R01274, EC 3.1.2.2, 3.1.2.-). Catalysed by acyl-CoA thioesterase I: CCZ27_07725, CCZ27_17555; acyl-CoA thioesterase: CCZ27_13590.
Stearoyl-CoA => Oleoyl-CoA. Stearoyl-CoA + 2 Ferrocytochrome b5 + Oxygen + 2 H+ <=> Oleoyl-CoA + 2 Ferricytochrome b5 + 2 H2O (R02222, EC 1.14.19.1). Catalysed by stearoyl-CoA desaturase (Delta-9 desaturase): CCZ27_04030.
Palmitoyl-CoA => Palmitoleoyl-CoA. Palmitoyl-CoA + 2 Ferrocytochrome b5 + Oxygen + 2 H+ <=> Palmitoleoyl-CoA + 2 Ferricytochrome b5 + 2 H2O (R12173, EC 1.14.19.1). Catalysed by stearoyl-CoA desaturase (Delta-9 desaturase): CCZ27_04030.
